Tricarboxylic acid cycle in Thioalkalivibrio paradoxus ARh 1

Class: Carbohydrate metabolism. Proteins placed by automatic annotation (unreviewed entries).

Sub-pathway: isocitrate from oxaloacetate
Step 1 of 2: citrate synthase (unknown stereospecificity) (EC 2.3.3.16); citrate (Si)-synthase (EC 2.3.3.1). Genes: gltA (THITH_09715, W0DNC4)
  oxaloacetate + acetyl-CoA + H2O = citrate + CoA + H(+) [RHEA:16845]
Step 2 of 2: aconitate hydratase (EC 4.2.1.3). Genes: THITH_08790 (W0DN78)
  citrate = D-threo-isocitrate [RHEA:10336]

Sub-pathway: succinate from succinyl-CoA (ligase route)
Step 1 of 1: succinate--CoA ligase (ADP-forming) (EC 6.2.1.5); succinate--CoA ligase (GDP-forming) (EC 6.2.1.4). Genes: sucD (THITH_14000, W0DKU3), sucC (THITH_14005, W0DQS3)
  succinate + ATP + CoA = succinyl-CoA + ADP + phosphate [RHEA:17661]
  GTP + succinate + CoA = succinyl-CoA + GDP + phosphate [RHEA:22120]

Sub-pathway: fumarate from succinate (eukaryal route)
Step 1 of 1: succinate dehydrogenase (EC 1.3.5.1). Genes: sdhA (THITH_09435, W0DJ26)
  a quinone + succinate = fumarate + a quinol [RHEA:40523]

Sub-pathway: (S)-malate from fumarate
Step 1 of 1: fumarate hydratase (EC 4.2.1.2). Genes: fumC (THITH_08810, W0DI95)
  (S)-malate = fumarate + H2O [RHEA:12460]

Not placed at a step:
Other members. Genes: THITH_09440 (W0DMG2)
